Phenylalanine metabolism in Lelliottia amnigena
Subsystem of Lelliottia_amnigena_S4_bc4_testmultiplegenomes (TheMEMOLab/SalmonMicrobialGenomeAtlas_SMGA), a genome-scale metabolic model of Lelliottia amnigena. It holds 6 reactions and 18 genes.
The model file names no subsystems; reactions are grouped by the subsystem or pathway that their identifiers have in BiGG, VMH, KEGG or MetaCyc, so a group may be only a fragment of its pathway.

1. acetaldehyde NAD plus oxidoreductase CoA acetylating (R_rxn00171), EC 1.2.1.10
   NAD+ + CoA + Acetaldehyde <=> H+ + NADH + Acetyl-CoA  (cytosol)
   Genes: (Lelliottia_amnigena_S4_bc4__testmultiplegenomes.RAST.CDS.2552 or Lelliottia_amnigena_S4_bc4__testmultiplegenomes.RAST.CDS.1830 or Lelliottia_amnigena_S4_bc4__testmultiplegenomes.RAST.CDS.314 or Lelliottia_amnigena_S4_bc4__testmultiplegenomes.RAST.CDS.4172 or Lelliottia_amnigena_S4_bc4__testmultiplegenomes.RAST.CDS.4171) or Lelliottia_amnigena_S4_bc4__testmultiplegenomes.RAST.CDS.314

2. L Phenylalanine 2 oxoglutarate aminotransferase (R_rxn00493), EC 2.6.1.1, 2.6.1.5, 2.6.1.57
   2-Oxoglutarate + L-Phenylalanine <=> L-Glutamate + Phenylpyruvate  (cytosol)
   Genes: Lelliottia_amnigena_S4_bc4__testmultiplegenomes.RAST.CDS.2683 or Lelliottia_amnigena_S4_bc4__testmultiplegenomes.RAST.CDS.713 or (Lelliottia_amnigena_S4_bc4__testmultiplegenomes.RAST.CDS.3847 or Lelliottia_amnigena_S4_bc4__testmultiplegenomes.RAST.CDS.3364 or Lelliottia_amnigena_S4_bc4__testmultiplegenomes.RAST.CDS.2958 or Lelliottia_amnigena_S4_bc4__testmultiplegenomes.RAST.CDS.3505 or Lelliottia_amnigena_S4_bc4__testmultiplegenomes.RAST.CDS.3376 or Lelliottia_amnigena_S4_bc4__testmultiplegenomes.RAST.CDS.4530)

3. 2 phenylacetamide amidohydrolase (R_rxn01843), EC 3.5.1.4
   H2O + H+ + 2 Phenylacetamide <=> Ammonium + Phenylacetic acid  (cytosol)
   Genes: Lelliottia_amnigena_S4_bc4__testmultiplegenomes.RAST.CDS.3570 or Lelliottia_amnigena_S4_bc4__testmultiplegenomes.RAST.CDS.3229

4. 2 Hydroxy 6 oxonona 2 4 diene 1 9 dioate succinylhydrolase (R_rxn01895), EC 3.7.1.-, 3.7.1.14
   H2O + 2-Hydroxy-6-oxonona-2,4-diene-1,9-dioate => H+ + Succinate + 2-Oxopent-4-enoate  (cytosol)
   Genes: Lelliottia_amnigena_S4_bc4__testmultiplegenomes.RAST.CDS.3247

5. R06789 (R_rxn04604), EC 3.7.1.-, 3.7.1.14
   H2O + 2-hydroxy-6-ketononatrienedioate => H+ + Fumarate + 2-Oxopent-4-enoate  (cytosol)
   Genes: Lelliottia_amnigena_S4_bc4__testmultiplegenomes.RAST.CDS.3247

6. S 3 hydroxyacyl CoA NAD plus oxidoreductase (R_rxn04750), EC 1.1.1.157, 1.1.1.35
   4 H+ + NAD+ + (3S)-3-Hydroxyadipyl-CoA <=> NADH + 3-Oxoadipyl-CoA  (cytosol)
   Genes: Lelliottia_amnigena_S4_bc4__testmultiplegenomes.RAST.CDS.996 or Lelliottia_amnigena_S4_bc4__testmultiplegenomes.RAST.CDS.2160